Protein export - Sphingomonas panacis
KEGG pathway span03060
Organism: Sphingomonas panacis (Prokaryotes > Bacteria > Alphaproteobacteria > Sphingomonas)
Genes are placed on KEGG's reference pathway by orthology. The organism may not use every step.
Class: Genetic Information Processing > Folding, sorting and degradation

## Genes
- ffs (AWL63_16525): signal recognition particle 4.5S RNA [K01983]
- AWL63_21440: preprotein translocase subunit SecA [K03070; EC 7.4.2.8]
- AWL63_12630: preprotein translocase subunit SecB [K03071]
- AWL63_06975: preprotein translocase subunit SecD [K03072]
- AWL63_11735: preprotein translocase subunit SecE [K03073]
- AWL63_06970: preprotein translocase subunit SecF [K03074]
- AWL63_13795: preprotein translocase subunit SecG [K03075]
- AWL63_22320: preprotein translocase subunit SecY [K03076]
- AWL63_01225: S26 family signal peptidase [K03100; EC 3.4.21.89]
- AWL63_03010: S26 family signal peptidase [K03100; EC 3.4.21.89]
- AWL63_09250: signal peptidase II [K03101; EC 3.4.23.36]
- AWL63_17520: RNA-binding protein [K03106; EC 3.6.5.4]
- AWL63_17535: signal recognition particle-docking protein FtsY [K03110]
- AWL63_12270: preprotein translocase subunit TatA [K03116]
- AWL63_12275: translocase [K03117]
- AWL63_12280: MttB family protein [K03118]
- AWL63_06980: preprotein translocase subunit YajC [K03210]
- AWL63_11630: membrane protein insertase YidC [K03217]
